Pathway: Homologous recombination - Streptomyces leeuwenhoekii
KEGG pathway sle03440
Organism: Streptomyces leeuwenhoekii (Prokaryotes > Bacteria > Actinomycetota > Streptomyces)
The steps and any description are KEGG's general ones. This genome's genes are matched to them by orthology.
Class: Genetic Information Processing > Replication and repair

Genes
* sle_45470: Single-stranded DNA-binding protein 1 [K03111]
* sle1_059: pZL12-1; highly conserved [K03111]
* sle_36240: Single-stranded DNA-binding protein 1 [K03111]
* sle_35930: DNA replication and repair protein recF [K03629]
* sle_47080: DNA repair protein recO [K03584]
* sle_33540: Recombination protein recR [K06187]
* sle_19040: Protein RecA [K03553]
* sle_51350: DNA polymerase I [K02335; EC 2.7.7.7]
* sle_55920: Holliday junction ATP-dependent DNA helicase ruvA [K03550]
* sle_55930: Holliday junction ATP-dependent DNA helicase ruvB [K03551; EC 5.6.2.4]
* sle_55910: Crossover junction endodeoxyribonuclease ruvC [K01159; EC 3.1.21.10]
* sle_20870: ATP-dependent DNA helicase recG [K03655; EC 5.6.2.4]
* sle_45070: Uncharacterized protein yrrC [K03581; EC 3.1.11.5]
* sle_50770: DNA polymerase III subunit alpha [K02337; EC 2.7.7.7]
* dnaN (sle_35950): DnaN DNA polymerase III subunit beta [K02338; EC 2.7.7.7]
* sle_46720: DNA Polymerase III Subunit Delta [K02340; EC 2.7.7.7]
* sle_32580: DNA polymerase III subunit gamma/tau [K02341; EC 2.7.7.7]
* sle_53060: DNA polymerase III subunit epsilon [K02342; EC 2.7.7.7]
* sle_15900: DNA Polymerase III Subunit Epsilon [K02342; EC 2.7.7.7]
* sle_55770: DNA Polymerase III Subunit Epsilon [K02342; EC 2.7.7.7]
* sle_56340: Putative primosomal protein N' [K04066; EC 5.6.2.4]
